reactive oxygen species degradation

Organism: Sphagnum fallax
Source: SfallaxCyc enzyme list, placed on PMN pathways by enzyme name (computationally predicted pathway/genome database)

Reactions in order:
[superoxide radicals degradation]
1. 2 superoxide + 2 H+ => hydrogen peroxide + dioxygen (EC 1.15.1.1; SUPEROX-DISMUT-RXN; location: periplasm (sensu Gram-negative Bacteria), cytosol)
   enzyme: superoxide dismutase, encoded by Sphfalx13G012400, Sphfalx13G014000, Sphfalx06G118700, Sphfalx13G090500, Sphfalx14G022800, Sphfalx07G096400, Sphfalx02G053700, Sphfalx02G149700, Sphfalx02G150200, Sphfalx02G150500, Sphfalx09G084100, Sphfalx17G021000, Sphfalx17G109900, Sphfalx05G073500
2. 2 hydrogen peroxide => 2 H2O + dioxygen (EC 1.11.1.6, 1.11.1.21; CATAL-RXN; location: periplasm (sensu Gram-negative Bacteria), cytosol)
   enzyme: catalase, encoded by Sphfalx13G072600, Sphfalx01G167700, Sphfalx19G024300
3. hydrogen peroxide + Fe2+ => hydroxyl radical + OH- + Fe3+ (RXN-12540; spontaneous)
   follows step 1
4. 2 glutathione + hydrogen peroxide => glutathione disulfide + 2 H2O (EC 1.11.1.9; GLUTATHIONE-PEROXIDASE-RXN)
   enzyme: glutathione peroxidase, encoded by Sphfalx13G114000, Sphfalx01G094200, Sphfalx16G045800, Sphfalx08G115600, Sphfalx17G086600, Sphfalx18G014600, Sphfalx19G077600
   follows step 1

Genes (24): Sphfalx13G012400, Sphfalx13G014000, Sphfalx06G118700, Sphfalx13G090500, Sphfalx14G022800, Sphfalx07G096400, Sphfalx02G053700, Sphfalx02G149700, Sphfalx02G150200, Sphfalx02G150500, Sphfalx09G084100, Sphfalx17G021000, Sphfalx17G109900, Sphfalx05G073500, Sphfalx13G072600, Sphfalx01G167700, Sphfalx19G024300, Sphfalx13G114000, Sphfalx01G094200, Sphfalx16G045800, Sphfalx08G115600, Sphfalx17G086600, Sphfalx18G014600, Sphfalx19G077600

Identifier: DETOX1-PWY-1
Synonyms: removal of superoxide radicals
Pathway class: Reactive Oxygen Species Degradation
Sub-pathways: superoxide radicals degradation
Evidence in the reference record: computational
